A KEGG organism pathway
Organism: Candidatus Uzinura diaspidicola (Prokaryotes > Bacteria > Bacteroidota > Uzinura)
Genes are placed on KEGG's reference pathway by orthology. The organism may not use every step.

## Reactions
ADP-glucose => Amylose. ADP-glucose + Amylose <=> ADP + Amylose (R02421, EC 2.4.1.21). Catalysed by starch synthase: glgA (ASNER_071).
D-Fructose => D-Fructose 6-phosphate. ATP + D-Fructose <=> ADP + D-Fructose 6-phosphate (R00760, EC 2.7.1.4). Catalysed by fructokinase: ASNER_258.

Name of this pathway: Starch and sucrose metabolism - Candidatus Uzinura diaspidicola
KEGG pathway udi00500
Class: Metabolism > Carbohydrate metabolism
